# Benzoate degradation - Brevundimonas naejangsanensis
KEGG pathway bne00362
Organism: Brevundimonas naejangsanensis (Prokaryotes > Bacteria > Alphaproteobacteria > Brevundimonas)
Derived from the reference map by orthology, which does not show that the pathway is active here.
Class: Metabolism > Xenobiotics biodegradation and metabolism

Reactions:
  Cyclohexane-1-carboxylate => trans-4-Hydroxycyclohexanecarboxylate. Cyclohexane-1-carboxylate + 2 Reduced ferredoxin + Oxygen + 2 H+ <=> trans-4-Hydroxycyclohexanecarboxylate + 2 Oxidized ferredoxin + H2O (R13327, EC 1.14.15.40). Catalysed by 3-phenylpropionate/trans-cinnamate dioxygenase ferredoxin reductase component: DA69_10290; ferredoxin, 2Fe-2S: DA69_11915.
  4-Hydroxybenzoyl-CoA => 4-Hydroxybenzoate. 4-Hydroxybenzoyl-CoA + H2O <=> 4-Hydroxybenzoate + CoA (R01301, EC 3.1.2.23). Catalysed by 4-hydroxybenzoyl-CoA thioesterase: DA69_02060.
  3-Hydroxypimeloyl-CoA => 3-Oxopimeloyl-CoA. 3-Hydroxypimeloyl-CoA + NAD+ <=> 3-Oxopimeloyl-CoA + NADH + H+ (R05305, EC 1.1.1.35). Catalysed by 3-hydroxyacyl-CoA dehydrogenase / enoyl-CoA hydratase / 3-hydroxybutyryl-CoA epimerase: DA69_13495.
  Glutaryl-CoA => Crotonoyl-CoA. Glutaryl-CoA + Electron-transferring flavoprotein <=> Crotonoyl-CoA + Reduced electron-transferring flavoprotein + CO2 (R02488, EC 1.3.8.6). Catalysed by glutaryl-CoA dehydrogenase: DA69_03015, DA69_12950.
  Crotonoyl-CoA => (S)-3-Hydroxybutanoyl-CoA. (S)-3-Hydroxybutanoyl-CoA <=> Crotonoyl-CoA + H2O (R03026, EC 4.2.1.17). Catalysed by 3-hydroxyacyl-CoA dehydrogenase / enoyl-CoA hydratase / 3-hydroxybutyryl-CoA epimerase: DA69_13495.
  (S)-3-Hydroxybutanoyl-CoA => Acetoacetyl-CoA. (S)-3-Hydroxybutanoyl-CoA + NADP+ <=> Acetoacetyl-CoA + NADPH + H+ (R01976, EC 1.1.1.157). Catalysed by 3-hydroxybutyryl-CoA dehydrogenase: DA69_11615.
  Acetoacetyl-CoA => Acetyl-CoA. 2 Acetyl-CoA <=> CoA + Acetoacetyl-CoA (R00238, EC 2.3.1.9). Catalysed by acetyl-CoA C-acetyltransferase: DA69_13965, DA69_08300, DA69_13500, DA69_05990.

Compounds on the reference map, across all species:
Pyruvate; Acetyl-CoA; Oxaloacetate; Acetaldehyde; Catechol; Succinyl-CoA; Phenol; 4-Hydroxybenzoate; Benzoate; 2,3-Dihydroxybenzoate; 3,4-Dihydroxybenzoate; Acetoacetyl-CoA; Benzoyl-CoA; Glutaryl-CoA; Hydroquinone; 3-Hydroxybenzoate; 2-Hydroxy-2,4-pentadienoate; 2,5-Dihydroxybenzoate; 2-Hydroxymuconate semialdehyde; 3-Oxoadipate; Crotonoyl-CoA; Pimeloyl-CoA; (S)-3-Hydroxybutanoyl-CoA; 3-Carboxy-cis,cis-muconate; 2-Carboxy-2,5-dihydro-5-oxofuran-2-acetate; Benzene; Resorcinol; 2-Maleylacetate; 3-Oxoadipyl-CoA; Glutaconyl-1-CoA; cis,cis-Muconate; 2-Hydroxymuconate; 4-Methoxybenzoate; Benzene-1,2,4-triol; 4-Hydroxybenzoyl-CoA; gamma-Oxalocrotonate; 2-Oxo-2,3-dihydrofuran-5-acetate; 4-Hydroxy-2-oxopentanoate; 2-Pyrone-4,6-dicarboxylate; 3-Hydroxy-cis,cis-muconate; 4-Oxocyclohexanecarboxylate; cis-1,2-Dihydrobenzene-1,2-diol; 4-Carboxy-4-hydroxy-2-oxoadipate; (1E,3E)-4-Hydroxybuta-1,3-diene-1,2,4-tricarboxylate; trans-4-Hydroxycyclohexanecarboxylate; (1E)-4-Oxobut-1-ene-1,2,4-tricarboxylate; 3-Carboxy-2-hydroxymuconate semialdehyde; 4-Carboxy-2-hydroxymuconate semialdehyde; 3-Carboxy-2,5-dihydro-5-oxofuran-2-acetate; 2-Hydroxy-2-hydropyrone-4,6-dicarboxylate; Parapyruvate; 4-Methylene-2-oxoglutarate; (1R,6S)-1,6-Dihydroxycyclohexa-2,4-diene-1-carboxylate; Cyclohexa-1,5-diene-1-carbonyl-CoA; 2-Aminobenzenesulfonate; 3-Sulfocatechol; 3-Hydroxypimeloyl-CoA; 3-Oxopimeloyl-CoA; 6-Carboxyhex-2-enoyl-CoA; 6-Hydroxycyclohex-1-ene-1-carbonyl-CoA; Cyclohexa-2,5-diene-1-carbonyl-CoA; Cyclohexa-1,4-diene-1-carbonyl-CoA; Cyclohex-1-ene-1-carbonyl-CoA; 2-Hydroxycyclohexane-1-carbonyl-CoA; 2-Oxocyclohexane-1-carbonyl-CoA; 6-Oxocyclohex-1-ene-1-carbonyl-CoA; Cyclohexane-1-carboxylate; Cyclohexane-1-carbonyl-CoA; 5-Carboxy-2-pentenoyl-CoA; (S)-5-Oxo-2,5-dihydrofuran-2-acetate; 3,4-Didehydroadipyl-CoA; 3,4-Didehydroadipyl-CoA semialdehyde; 2,3-Epoxy-2,3-dihydrobenzoyl-CoA; 2,6-Dihydroxybenzoate; cis-4-Hydroxycyclohexane-1-carboxylate; 4-Oxocyclohex-2-ene-1-carboxylate; 4-Oxocyclohex-2,5-dienecarboxylate

Related pathways:
  Glycolysis / Gluconeogenesis; Citrate cycle (TCA cycle); Tyrosine metabolism; Phenylalanine metabolism; Chlorocyclohexane and chlorobenzene degradation; Aminobenzoate degradation; Folate biosynthesis
